Organism: Pseudomonas caspiana. Proteins placed by automatic annotation (unreviewed entries).

Sub-pathway: L-serine from 3-phospho-D-glycerate
Step 1 of 3: phosphoglycerate dehydrogenase (EC 1.1.1.95); 2-oxoglutarate reductase (EC 1.1.1.399). Genes: AUC60_08830 (A0A1Y3P3E3)
  (2R)-3-phosphoglycerate + NAD(+) = 3-phosphooxypyruvate + NADH + H(+) [RHEA:12641]
  (R)-2-hydroxyglutarate + NAD(+) = 2-oxoglutarate + NADH + H(+) [RHEA:49612]
Step 2 of 3: phosphoserine transaminase (EC 2.6.1.52). Genes: serC (AUC60_18385, A0A1Y3P0Q3)
  O-phospho-L-serine + 2-oxoglutarate = 3-phosphooxypyruvate + L-glutamate [RHEA:14329]
  4-(phosphooxy)-L-threonine + 2-oxoglutarate = (R)-3-hydroxy-2-oxo-4-phosphooxybutanoate + L-glutamate [RHEA:16573]
Step 3 of 3: phosphoserine phosphatase (EC 3.1.3.3). Genes: AUC60_16845 (A0A1Y3P7I7)
  O-phospho-D-serine + H2O = D-serine + phosphate [RHEA:24873]
  O-phospho-L-serine + H2O = L-serine + phosphate [RHEA:21208]

Pathway: L-serine biosynthesis (amino-acid biosynthesis) in Pseudomonas caspiana.
